Ubiquinone biosynthesis in Pigmentiphaga H8

Genome GCF_003854895.1 (Betaproteobacteria); 7 of 9 orthologous groups present.

- UbiA, 4-hydroxybenzoate polyprenyltransferase (COG0382; EC 2.5.1.39): EGT29_RS08570 (WP_124688624.1, 294 aa)
  an all-trans-polyprenyl diphosphate + 4-hydroxybenzoate = a 4-hydroxy-3-(all-trans-polyprenyl)benzoate + diphosphate
- UbiD, 3-polyprenyl-4-hydroxybenzoate decarboxylase catalytic subunit (COG0043; EC 4.1.1.98): EGT29_RS02315 (WP_124687516.1, 446 aa), EGT29_RS02345 (WP_124687522.1, 443 aa), EGT29_RS05160 (WP_124688008.1, 478 aa), EGT29_RS08005 (WP_124688520.1, 516 aa), EGT29_RS13455 (WP_238160391.1, 512 aa), EGT29_RS21945 (WP_124690978.1, 517 aa), EGT29_RS25690 (WP_124691654.1, 486 aa)
  a 4-hydroxy-3-(all-trans-polyprenyl)benzoate + H(+) = a 2-(all-trans-polyprenyl)phenol + CO2
- UbiX, 3-polyprenyl-4-hydroxybenzoate decarboxylase partner subunit (COG0163; EC 2.5.1.129): EGT29_RS05820 (WP_124688132.1, 199 aa)
  dimethylallyl phosphate + FMNH2 = prenylated FMNH2 + phosphate
- UbiH, 2-polyprenyl-6-methoxyphenol hydroxylase (COG0654; EC 1.14.13.240): EGT29_RS00345 (WP_124687158.1, 563 aa), EGT29_RS00355 (WP_124687160.1, 401 aa), EGT29_RS00785 (WP_161567644.1, 421 aa), EGT29_RS00855 (WP_124687252.1, 546 aa), EGT29_RS01930 (WP_202865579.1, 402 aa), EGT29_RS01995 (WP_124692182.1, 392 aa), EGT29_RS02065 (WP_124687470.1, 402 aa), EGT29_RS02485 (WP_124687546.1, 540 aa), EGT29_RS03090 (WP_238160273.1, 518 aa), EGT29_RS03130 (WP_124687648.1, 502 aa), EGT29_RS03380 (WP_124687693.1, 408 aa), EGT29_RS03600 (WP_161567685.1, 398 aa), EGT29_RS04520 (WP_124687898.1, 382 aa), EGT29_RS05690 (WP_124688108.1, 401 aa), EGT29_RS05815 (WP_124688131.1, 389 aa), EGT29_RS06330 (WP_124688218.1, 402 aa), EGT29_RS07110 (WP_124688360.1, 419 aa), EGT29_RS07580 (WP_124688443.1, 647 aa), EGT29_RS07605 (WP_124688448.1, 396 aa), EGT29_RS07625 (WP_124688452.1, 559 aa), EGT29_RS07950 (WP_161567738.1, 583 aa), EGT29_RS09005 (WP_124688702.1, 514 aa), EGT29_RS10025 (WP_124688890.1, 797 aa), EGT29_RS10725 (WP_238160361.1, 585 aa), EGT29_RS11500 (WP_124689122.1, 383 aa), EGT29_RS11960 (WP_124689205.1, 568 aa), EGT29_RS12225 (WP_124689256.1, 375 aa), EGT29_RS12385 (WP_124689286.1, 394 aa), EGT29_RS16440 (WP_124689991.1, 544 aa), EGT29_RS16585 (WP_124690019.1, 391 aa), EGT29_RS17160 (WP_161567853.1, 511 aa), EGT29_RS17510 (WP_124690175.1, 398 aa), EGT29_RS20170 (WP_124690646.1, 379 aa), EGT29_RS20515 (WP_124690710.1, 389 aa), EGT29_RS20580 (WP_124690723.1, 392 aa), EGT29_RS20910 (WP_124690783.1, 402 aa), EGT29_RS22735 (WP_124691119.1, 410 aa), EGT29_RS22805 (WP_124691132.1, 384 aa), EGT29_RS23065 (WP_124691178.1, 405 aa), EGT29_RS23655 (WP_124691278.1, 412 aa), EGT29_RS23685 (WP_124691284.1, 529 aa), EGT29_RS23800 (WP_124691305.1, 551 aa), EGT29_RS23875 (WP_124691318.1, 500 aa), EGT29_RS24225 (WP_161567951.1, 647 aa), EGT29_RS25635 (WP_124691645.1, 563 aa), EGT29_RS25660 (WP_124691649.1, 399 aa), EGT29_RS25895 (WP_124691692.1, 382 aa), EGT29_RS26025 (WP_124691717.1, 400 aa), EGT29_RS26850 (WP_124691869.1, 372 aa), EGT29_RS28015 (WP_124692081.1, 401 aa), EGT29_RS28210 (WP_124692119.1, 408 aa)
  a 2-(all-trans-polyprenyl)phenol + NADPH + O2 + H(+) = a 3-(all-trans-polyprenyl)benzene-1,2-diol + NADP(+) + H2O
- AarF, Probable protein kinase of UbiI (COG0661): EGT29_RS03675 (WP_124687744.1, 517 aa)
- UbiG, 2-polyprenyl-6-hydroxyphenol methylase (COG2227; EC 2.1.1.222): EGT29_RS08710 (WP_124688648.1, 241 aa), EGT29_RS17475 (WP_124690169.1, 201 aa)
  a 3-(all-trans-polyprenyl)benzene-1,2-diol + S-adenosyl-L-methionine = a 2-methoxy-6-(all-trans-polyprenyl)phenol + S-adenosyl-L-homocysteine + H(+)
- COQ7, Demethoxyubiquinone hydroxylase (COG2941; EC 1.14.99.60): EGT29_RS22710 (WP_124691114.1, 227 aa)
  a 5-methoxy-2-methyl-3-(all-trans-polyprenyl)benzene-1,4-diol + AH2 + O2 = a 3-demethylubiquinol + A + H2O
Not found in this genome: UbiC (COG3161), COQ4 (COG5031)
